A KEGG organism pathway
Organism: Xenorhabdus budapestensis (Prokaryotes > Bacteria > Enterobacteria > Xenorhabdus)
Projected from a reference pathway through KEGG orthologs, so not all of it need apply to this organism.

[Reaction sequence 1]
1. Oxaloacetate => Phosphoenolpyruvate. ATP + Oxaloacetate <=> ADP + Phosphoenolpyruvate + CO2 (R00341, EC 4.1.1.49). Catalysed by phosphoenolpyruvate carboxykinase (ATP): pckA (HGO23_00405).
2. Phosphoenolpyruvate <=> 2-Phospho-D-glycerate. 2-Phospho-D-glycerate <=> Phosphoenolpyruvate + H2O (R00658, EC 4.2.1.11). Catalysed by enolase 1/2/3: eno (HGO23_03925).
3. 2-Phospho-D-glycerate <=> 3-Phospho-D-glycerate (R01518, EC 5.4.2.11). Catalysed by 2,3-bisphosphoglycerate-dependent phosphoglycerate mutase: gpmA (HGO23_13330); 2,3-bisphosphoglycerate-dependent phosphoglycerate mutase: gpmB (HGO23_03505).
4. 3-Phospho-D-glycerate <=> 3-Phospho-D-glyceroyl phosphate. ATP + 3-Phospho-D-glycerate <=> ADP + 3-Phospho-D-glyceroyl phosphate (R01512, EC 2.7.2.3). Catalysed by phosphoglycerate kinase: pgk (HGO23_05310).
5. 3-Phospho-D-glyceroyl phosphate <=> D-Glyceraldehyde 3-phosphate. D-Glyceraldehyde 3-phosphate + Orthophosphate + NAD+ <=> 3-Phospho-D-glyceroyl phosphate + NADH + H+ (R01061, EC 1.2.1.12). Catalysed by glyceraldehyde 3-phosphate dehydrogenase (phosphorylating): gapA (HGO23_09485).
6. D-Glyceraldehyde 3-phosphate <=> Glycerone phosphate (R01015, EC 5.3.1.1). Catalysed by triosephosphate isomerase (TIM): tpiA (HGO23_18870).
7. Glycerone phosphate + D-Glyceraldehyde 3-phosphate <=> D-Fructose 1,6-bisphosphate. D-Fructose 1,6-bisphosphate <=> Glycerone phosphate + D-Glyceraldehyde 3-phosphate (R01068, EC 4.1.2.13). Catalysed by fructose-bisphosphate aldolase, class II: fbaA (HGO23_05315); fructose-bisphosphate aldolase, class I: fbaB (HGO23_08535).
8. D-Fructose 1,6-bisphosphate => D-Fructose 6-phosphate. D-Fructose 1,6-bisphosphate + H2O <=> D-Fructose 6-phosphate + Orthophosphate (R00762, EC 3.1.3.11). Catalysed by fructose-1,6-bisphosphatase I: fbp (HGO23_17820).

[Reaction sequence 2]
1. Pyruvate + Thiamin diphosphate => 2-(alpha-Hydroxyethyl)thiamine diphosphate. Pyruvate + Thiamin diphosphate <=> 2-(alpha-Hydroxyethyl)thiamine diphosphate + CO2 (R00014, EC 1.2.4.1). Catalysed by pyruvate dehydrogenase E1 component: aceE (HGO23_15650).
2. 2-(alpha-Hydroxyethyl)thiamine diphosphate + Enzyme N6-(lipoyl)lysine <=> [Dihydrolipoyllysine-residue acetyltransferase] S-acetyldihydrolipoyllysine + Thiamin diphosphate (R03270, EC 1.2.4.1). Catalysed by pyruvate dehydrogenase E1 component: aceE.
3. [Dihydrolipoyllysine-residue acetyltransferase] S-acetyldihydrolipoyllysine <=> Acetyl-CoA + Enzyme N6-(dihydrolipoyl)lysine. Acetyl-CoA + Enzyme N6-(dihydrolipoyl)lysine <=> CoA + [Dihydrolipoyllysine-residue acetyltransferase] S-acetyldihydrolipoyllysine (R02569, EC 2.3.1.12). Catalysed by pyruvate dehydrogenase E2 component (dihydrolipoyllysine-residue acetyltransferase): aceF (HGO23_15655).
  Alternative to steps 1-3: Pyruvate => Acetyl-CoA. Pyruvate + CoA + NAD+ <=> Acetyl-CoA + CO2 + NADH + H+ (R00209, EC 1.2.1.104). Catalysed by pyruvate dehydrogenase E1 component: aceE; dihydrolipoyl dehydrogenase: lpdA (HGO23_15660); pyruvate dehydrogenase E2 component (dihydrolipoyllysine-residue acetyltransferase): aceF.
4. Enzyme N6-(dihydrolipoyl)lysine <=> Enzyme N6-(lipoyl)lysine. Enzyme N6-(dihydrolipoyl)lysine + NAD+ <=> Enzyme N6-(lipoyl)lysine + NADH + H+ (R07618, EC 1.8.1.4). Catalysed by dihydrolipoyl dehydrogenase: lpdA.

[Reaction sequence 3 (genes listed for only part of it)]
1. alpha-D-Glucose => alpha-D-Glucose 6-phosphate. Reaction R01786 or R02189 or R09085. No gene is listed for this step.
2. alpha-D-Glucose 6-phosphate <=> D-Fructose 6-phosphate (R13199, EC 5.3.1.9). Catalysed by glucose-6-phosphate isomerase: pgi (HGO23_05630).
3. D-Fructose 6-phosphate => D-Fructose 1,6-bisphosphate. ATP + D-Fructose 6-phosphate <=> ADP + D-Fructose 1,6-bisphosphate (R00756, EC 2.7.1.11). Catalysed by 6-phosphofructokinase 1: pfkA (HGO23_18880).
4. D-Fructose 1,6-bisphosphate <=> Glycerone phosphate + D-Glyceraldehyde 3-phosphate. Reaction R01068 (fbaA, fbaB), as in step 7 of reaction sequence 1.
5. Glycerone phosphate <=> D-Glyceraldehyde 3-phosphate. Reaction R01015 (tpiA), as in step 6 of reaction sequence 1.
6. D-Glyceraldehyde 3-phosphate <=> 3-Phospho-D-glyceroyl phosphate. Reaction R01061 (gapA), as in step 5 of reaction sequence 1.
7. 3-Phospho-D-glyceroyl phosphate <=> 3-Phospho-D-glycerate. Reaction R01512 (pgk), as in step 4 of reaction sequence 1.
8. 3-Phospho-D-glycerate <=> 2-Phospho-D-glycerate. Reaction R01518 (gpmA, gpmB), as in step 3 of reaction sequence 1.
9. 2-Phospho-D-glycerate <=> Phosphoenolpyruvate. Reaction R00658 (eno), as in step 2 of reaction sequence 1.
10. Phosphoenolpyruvate => Pyruvate. ATP + Pyruvate <=> ADP + Phosphoenolpyruvate (R00200, EC 2.7.1.40). Catalysed by pyruvate kinase: pykF (HGO23_09110), pyk (HGO23_10645).

[Further reactions]
  alpha-D-Glucose 6-phosphate <=> beta-D-Glucose 6-phosphate (R02739, EC 5.1.3.15, 5.3.1.9). Catalysed by glucose-6-phosphate 1-epimerase: HGO23_09480; glucose-6-phosphate isomerase: pgi.
  alpha-D-Glucose 6-phosphate <=> beta-D-Fructose 6-phosphate (R02740, EC 5.3.1.9). Catalysed by glucose-6-phosphate isomerase: pgi.
  Pyruvate <=> Phosphoenolpyruvate. ATP + Pyruvate + H2O <=> AMP + Phosphoenolpyruvate + Orthophosphate (R00199, EC 2.7.9.2). Catalysed by pyruvate, water dikinase: ppsA (HGO23_09080).
  Acetate => Acetyl-CoA. ATP + Acetate + CoA <=> AMP + Diphosphate + Acetyl-CoA (R00235, EC 6.2.1.1). Catalysed by acetyl-CoA synthetase: acs (HGO23_00295).
  Acetaldehyde <=> Acetate. Acetaldehyde + NAD+ + H2O <=> Acetate + NADH + H+ (R00710, EC 1.2.1.3). Catalysed by aldehyde dehydrogenase (NAD+): HGO23_15815.
  Ethanol <=> Acetaldehyde. Ethanol + NAD+ <=> Acetaldehyde + NADH + H+ (R00754, EC 1.1.1.1). Catalysed by S-(hydroxymethyl)glutathione dehydrogenase / alcohol dehydrogenase: HGO23_05485; alcohol dehydrogenase: yiaY (HGO23_12590).
  D-Glucose 1-phosphate => alpha-D-Glucose. D-Glucose 1-phosphate + H2O <=> alpha-D-Glucose + Orthophosphate (R00947, EC 3.1.3.10). Catalysed by glucose-1-phosphatase: yihX (HGO23_01035).
  D-Glucose 1-phosphate <=> alpha-D-Glucose 6-phosphate (R00959, EC 5.4.2.2). Catalysed by phosphoglucomutase: pgm (HGO23_13505).
  D-Glucose => alpha-D-Glucose 6-phosphate. Protein N(pi)-phospho-L-histidine + D-Glucose <=> Protein histidine + alpha-D-Glucose 6-phosphate (R02738, EC 2.7.1.199). Catalysed by sugar PTS system EIIA component: crr (HGO23_07150).
  Salicin => Salicin 6-phosphate. Protein N(pi)-phospho-L-histidine + Salicin <=> Protein histidine + Salicin 6-phosphate (R04394, EC 2.7.1.-). Catalysed by sugar PTS system EIIA component: crr.
  Salicin 6-phosphate => beta-D-Glucose 6-phosphate. Salicin 6-phosphate + H2O <=> Salicyl alcohol + beta-D-Glucose 6-phosphate (R05134, EC 3.2.1.86). Catalysed by 6-phospho-beta-glucosidase: ascB (HGO23_03455), HGO23_03595.
  Arbutin => Arbutin 6-phosphate. Protein N(pi)-phospho-L-histidine + Arbutin <=> Protein histidine + Arbutin 6-phosphate (R05132, EC 2.7.1.-). Catalysed by sugar PTS system EIIA component: crr.
  Arbutin 6-phosphate => beta-D-Glucose 6-phosphate. Arbutin 6-phosphate + H2O <=> Hydroquinone + beta-D-Glucose 6-phosphate (R05133, EC 3.2.1.86). Catalysed by 6-phospho-beta-glucosidase: ascB, HGO23_03595.

Name of this pathway: Glycolysis / Gluconeogenesis - Xenorhabdus budapestensis
KEGG pathway xbu00010
Class: Metabolism > Carbohydrate metabolism

[Modules complete in this genome]
  Glycolysis, core module involving three-carbon compounds (M00002)
  Gluconeogenesis, oxaloacetate => fructose-6P (M00003)
  Pyruvate oxidation, pyruvate => acetyl-CoA (M00307)
